Carbohydrate-active enzymes of one genome, by CAZy family (locus or protein name [GenBank protein]).
Glycoside Hydrolases (GH) in 33 proteins; GlycosylTransferases (GT) in 53 proteins; Polysaccharide Lyases (PL) in 2 proteins; Carbohydrate Esterases (CE) in 4 proteins; Carbohydrate-Binding Modules (CBM) in 9 proteins

GH1 (1): J3Q09_13305 [XXE30313.1]
GH3 (2): J3Q09_20985 (BglX) [XXE26660.1]; J3Q09_09400 (NagZ) [XXE29577.1]
GH13 (5): J3Q09_12780 [XXE30218.1]; J3Q09_12775 [XXE30217.1]; J3Q09_15585 [XXE25644.1]; J3Q09_15580 (TreS) [XXE25643.1]; J3Q09_05900 (TreC) [XXE28931.1]
GH15 (1): J3Q09_18280 [XXE26149.1]
GH16 (1): J3Q09_13840 [XXE25328.1]
GH17 (1): J3Q09_19520 [XXE26383.1]
GH17+GT2 (1): J3Q09_22065 [XXE26864.1]
GH19 (3): J3Q09_01025 [XXE28022.1]; J3Q09_21585 [XXE26775.1]; J3Q09_21830 [XXE26822.1]
GH23 (3): J3Q09_08675 [XXE29442.1]; J3Q09_09335 [XXE29565.1]; J3Q09_22495 (MltF) [XXE26948.1]
GH23+CBM50+CBM50 (1): J3Q09_16235 [XXE25772.1]
GH50 (1): J3Q09_21295 [XXE26721.1]
GH73 (1): J3Q09_20020 (FlgJ) [XXE26479.1]
GH77 (1): J3Q09_15520 (MalQ) [XXE25632.1]
GH102 (1): J3Q09_02465 [XXE28296.1]
GH103 (2): J3Q09_04080 [XXE28597.1]; J3Q09_04045 (MltB) [XXE28591.1]
GH186 (2): J3Q09_22310 [XXE26911.1]; J3Q09_25640 [XXE27535.1]
GHnc (2): J3Q09_09525 [XXE29602.1]; J3Q09_14640 [XXE25469.1]
GT2 (15): J3Q09_15555 [XXE25638.1]; J3Q09_11445 [XXE29967.1]; J3Q09_17280 [XXE25968.1]; J3Q09_22700 (Alg8) [XXE26988.1]; J3Q09_08490 [XXE29408.1]; J3Q09_08515 [XXE29413.1]; J3Q09_20645 [XXE26596.1]; J3Q09_26660 (PgaC) [XXE27719.1]; J3Q09_19960 [XXE26467.1]; J3Q09_17275 [XXE25967.1]; J3Q09_08495 [XXE29409.1]; J3Q09_25150 [XXE27442.1]; J3Q09_25635 (MdoH) [XXE27534.1]; J3Q09_13855 [XXE25331.1]; J3Q09_25350 [XXE27479.1]
GT2+GT2+GT4 (1): J3Q09_20005 [XXE26476.1]
GT4 (16): J3Q09_00475 [XXE27918.1]; J3Q09_08540 [XXE29417.1]; J3Q09_00470 [XXE27917.1]; J3Q09_00440 [XXE27911.1]; J3Q09_17265 [XXE25965.1]; J3Q09_13870 [XXE25334.1]; J3Q09_20815 [XXE26628.1]; J3Q09_00435 [XXE27910.1]; J3Q09_06655 [XXE29076.1]; J3Q09_23040 [XXE27055.1]; J3Q09_13865 [XXE25333.1]; J3Q09_08530 [XXE30454.1]; J3Q09_08565 [XXE30455.1]; J3Q09_13295 [XXE30311.1]; J3Q09_09540 [XXE29604.1]; J3Q09_00430 [XXE27909.1]
GT5 (1): J3Q09_15510 (GlgA) [XXE25630.1]
GT9 (2): J3Q09_25190 (WaaF) [XXE27449.1]; J3Q09_25185 (WaaC) [XXE27448.1]
GT19 (1): J3Q09_21950 (LpxB) [XXE30542.1]
GT26 (1): J3Q09_13875 [XXE25335.1]
GT28 (1): J3Q09_05515 (MurG) [XXE28857.1]
GT30 (1): J3Q09_25075 (WaaA) [XXE27427.1]
GT35 (1): J3Q09_25760 [XXE27558.1]
GT44 (1): J3Q09_24460 [XXE27311.1]
GT51 (3): J3Q09_04905 (MrcB) [XXE28750.1]; J3Q09_02175 (MtgA) [XXE28240.1]; J3Q09_25500 [XXE27508.1]
GT104 (1): J3Q09_08775 (EarP) [XXE29462.1]
GT119 (2): J3Q09_05510 (FtsW) [XXE30431.1]; J3Q09_04040 (RodA) [XXE30419.1]
GT121 (1): J3Q09_17270 [XXE25966.1]
GTnc (3): J3Q09_14590 [XXE25460.1]; J3Q09_19935 (PseG) [XXE26462.1]; J3Q09_25115 [XXE27435.1]
PL5 (1): J3Q09_22730 [XXE26994.1]
PL7 (1): J3Q09_11715 [XXE30016.1]
CE4 (1): J3Q09_19000 (PuuE) [XXE26287.1]
CE4+GH153 (1): J3Q09_26665 (PgaB) [XXE27720.1]
CE9 (1): J3Q09_22460 (NagA) [XXE26941.1]
CE11 (1): J3Q09_05545 [XXE28863.1]
CBM48+GH13 (3): J3Q09_15515 (TreZ) [XXE25631.1]; J3Q09_15535 (GlgX) [XXE25634.1]; J3Q09_15575 (GlgB) [XXE25642.1]
CBM50 (5): J3Q09_24895 [XXE30561.1]; J3Q09_26155 (LysM) [XXE27626.1]; J3Q09_00135 [XXE27852.1]; J3Q09_21865 [XXE26827.1]; J3Q09_14660 [XXE25473.1]

Name of this entry: Pseudomonas sp. R4-83.